Organism: Extensimonas vulgaris. Proteins placed by automatic annotation (unreviewed entries).

Sub-pathway: CO(2) and NH(3) from urea (urease route)
Step 1 of 1: urease (EC 3.5.1.5). Genes: ureC (DFR45_102405, A0A369APM5), ureA (DFR45_102408, A0A369ARW9), ureB (DFR45_102406, A0A369AU66)
  urea + 2 H2O + H(+) = hydrogencarbonate + 2 NH4(+) [RHEA:20557]

Pathway: urea degradation (nitrogen metabolism) in Extensimonas vulgaris.
